Salmonella enterica subsp. enterica serovar Enteritidis str. SA20100239
============================================================

Carbohydrate-active enzymes of this genome, by CAZy family (locus or protein name [GenBank protein]).
Taxonomy ID: 1412481
Lineage: cellular organisms; Bacteria; Pseudomonadati; Pseudomonadota; Gammaproteobacteria; Enterobacterales; Enterobacteriaceae; Salmonella; Salmonella enterica; Salmonella enterica subsp. enterica; Salmonella enterica subsp. enterica serovar Enteritidis
Glycoside Hydrolases (GH) in 56 proteins; GlycosylTransferases (GT) in 50 proteins; Carbohydrate Esterases (CE) in 5 proteins; Carbohydrate-Binding Modules (CBM) in 13 proteins

GH1 (3): AU59_20465 (fragment) [AHS75034.1]; AU59_45455 [AMN23107.1]; AU59_42910 [AMN22623.1]
GH3 (2): AU59_13025 (fragment) [AHS73680.1]; AU59_39975 [AMN22069.1]
GH4 (2): AU59_12305 (fragment) [AHS74747.1]; AU59_47215 [AMN23424.1]
GH8 (1): AU59_44890 [AMN22999.1]
GH13 (5): AU59_10835 (fragment) [AHS74698.1]; AU59_30420 (fragment) [AHS75374.1]; AU59_45080 (MalS) [AMN23034.1]; AU59_37510 [AMN21607.1]; AU59_35655 [AMN21266.1]
GH18+CBM5 (1): AU59_31585 [AMN20498.1]
GH19 (1): AU59_08555 (fragment) [AHS73507.1]
GH19+CBM73 (1): AU59_32485 [AMN20670.1]
GH23 (6): AU59_19005 [AHS73864.1]; AU59_02090 (fragment) [AHS74435.1]; AU59_20925 (MltC) (fragment) [AHS75058.1]; AU59_48100 [AMN23587.1]; AU59_41545 [AMN22370.1]; AU59_36445 (EmtA) [AMN21408.1]
GH23+CBM50+CBM50 (1): AU59_32575 (MltD) [AMN20685.1]
GH24 (2): AU59_24485 (fragment) [AHS74080.1]; AU59_36105 [AMN21350.1]
GH31 (3): AU59_45375 [AMN23093.1]; AU59_46240 [AMN23245.1]; AU59_31675 [AMN20515.1]
GH33 (1): AU59_38730 [AMN21838.1]
GH37 (2): AU59_44850 (TreF) [AMN22991.1]; AU59_36460 (TreA) [AMN21411.1]
GH43 (1): AU59_32145 [AMN20605.1]
GH73 (4): AU59_24985 [AHS74097.1]; AU59_13215 (fragment) [AHS73686.1]; AU59_13220 (fragment) [AHS74785.1]; AU59_39030 (FlgJ) [AMN21893.1]
GH77 (1): AU59_44495 (MalQ) [AMN22923.1]
GH102 (1): AU59_42670 (MltA) [AMN22579.1]
GH103 (2): AU59_18715 (fragment) [AHS73858.1]; AU59_42080 [AMN22466.1]
GH105 (2): AU59_08140 (fragment) [AHS74616.1]; AU59_35870 [AMN21306.1]
GH108 (3): AU59_00130 [AHS73222.1]; AU59_10105 (fragment) [AHS74680.1]; AU59_37110 [AMN21534.1]
GH127 (2): AU59_25105 (fragment) [AHS75196.1]; AU59_45150 [AMN23048.1]
GH186 (2): AU59_13420 (MdoG) [AHS74794.2]; AU59_37230 (MdoD) [AMN21555.1]
GHnc (1): AU59_45515 [AMN23119.1]
GT1 (2): AU59_18275 (fragment) [AHS74961.1]; AU59_41870 [AMN22427.1]
GT2 (10): AU59_25315 [AHS74106.1]; AU59_14280 [AHS73739.1]; AU59_16340 (short fragment) [AHS73794.1]; AU59_44900 (BcsA) [AMN23001.1]; AU59_39745 [AMN22025.1]; AU59_39640 [AMN22005.1]; AU59_39760 [AMN22028.1]; AU59_33580 [AMN20880.1]; AU59_39140 [AMN21914.1]; AU59_40465 [AMN22161.1]
GT4 (8): AU59_25380 [AHS74111.1]; AU59_25350 [AHS74107.1]; AU59_14275 [AHS73738.1]; AU59_25395 (fragment) [AHS74114.1]; AU59_14420 (fragment) [AHS74826.1]; AU59_14470 (fragment) [AHS74829.1]; AU59_39695 [AMN22015.1]; AU59_39720 [AMN22020.1]
GT5 (2): AU59_23930 (GlgA) (fragment) [AHS75157.1]; AU59_44585 (GlgA) [AMN22941.1]
GT8 (2): AU59_25375 [AHS74110.1]; AU59_25370 [AHS74109.1]
GT9 (3): AU59_45275 [AMN23073.1]; AU59_45290 [AMN23076.1]; AU59_45270 [AMN23072.1]
GT19 (2): AU59_01895 (fragment) [AHS73271.1]; AU59_32465 (LpxB) [AMN20666.1]
GT20 (1): AU59_35795 [AMN21291.1]
GT26 (1): AU59_45945 [AMN23195.1]
GT28 (1): AU59_32055 (MurG) [AMN20587.1]
GT30 (1): AU59_45295 [AMN23077.1]
GT35 (2): AU59_44580 [AMN22940.1]; AU59_44500 [AMN22924.1]
GT51 (6): AU59_01575 (fragment) [AHS74416.1]; AU59_22450 (fragment) [AHS73995.1]; AU59_43880 (MtgA) [AMN22807.1]; AU59_44435 (MrcA) [AMN22912.1]; AU59_41400 [AMN22343.1]; AU59_32315 (MrcB) [AMN20637.1]
GT56 (1): AU59_45940 [AMN23194.1]
GT73 (2): AU59_25360 (fragment) [AHS75207.1]; AU59_45285 [AMN23075.1]
GT83 (1): AU59_40480 (ArnT) [AMN22164.1]
GT119 (2): AU59_32050 [AMN20586.1]; AU59_33840 [AMN20932.1]
GT120 (1): AU59_26870 [AHS74175.2]
GT121 (1): AU59_45280 [AMN23074.1]
GTnc (1): AU59_28475 [AHS74233.1]
CE8 (2): AU59_05515 (fragment) [AHS74533.1]; AU59_34405 [AMN21029.1]
CE9 (1): AU59_34020 (NagA) [AMN20961.1]
CE11 (2): AU59_01150 (fragment) [AHS74399.1]; AU59_32080 (LpxC) [AMN20592.1]
CBM34+GH13 (1): AU59_32995 [AMN20766.1]
CBM48+GH13 (5): AU59_23955 (fragment) [AHS75158.1]; AU59_44595 [AMN22943.1]; AU59_44600 [AMN22944.1]; AU59_37515 [AMN21608.1]; AU59_37505 [AMN21606.1]
CBM50 (4): AU59_18445 [AHS73847.1]; AU59_42860 [AMN23682.1]; AU59_35970 [AMN21325.1]; AU59_42445 (NlpD) [AMN22535.1]